Sulfur relay system - Chelativorans sp. AA-79
KEGG pathway chea04122
Organism: Chelativorans sp. AA-79 (Prokaryotes > Bacteria > Alphaproteobacteria > Chelativorans)
Derived from the reference map by orthology, which does not show that the pathway is active here.
Class: Genetic Information Processing > Folding, sorting and degradation

Interactions and regulation (reference wiring, genes placed by orthology)
* Key: -> activation, -| inhibition, => induced expression, =| repressed expression, --- binding, -+- dissociation, ..> indirect effect, -/- lost interaction, ... state change.
* PVE73_14310 [iscS] -> sseA/PVE73_02230 [TST]
* PVE73_14310 [iscS] -> PVE73_03720 [tusA]
* moaD -> PVE73_16015 [MOCS2B]

Genes
* PVE73_14310: cysteine desulfurase family protein [K04487; EC 2.8.1.7]
* PVE73_02230: sulfurtransferase [K01011; EC 2.8.1.1, 2.8.1.2]
* sseA (PVE73_14895): 3-mercaptopyruvate sulfurtransferase [K01011; EC 2.8.1.1, 2.8.1.2]
* PVE73_03720: sulfurtransferase TusA family protein [K04085; EC 2.8.1.-]
* mnmA (PVE73_17950): tRNA 2-thiouridine(34) synthase MnmA [K00566; EC 2.8.1.13]
* PVE73_16015: molybdenum cofactor biosynthesis protein MoaE [K03635; EC 2.8.1.12]
* moaA (PVE73_13915): GTP 3',8-cyclase MoaA [K03639; EC 4.1.99.22]
* moaD (PVE73_16010): molybdopterin converting factor subunit 1 [K03636]
* moaC (PVE73_13455): cyclic pyranopterin monophosphate synthase MoaC [K03637; EC 4.6.1.17]
* mog (PVE73_21350): molybdopterin adenylyltransferase [K03831; EC 2.7.7.75]
* moaB (PVE73_18800): molybdenum cofactor biosynthesis protein B [K03638; EC 2.7.7.75]
* thiS (PVE73_22840): sulfur carrier protein ThiS [K03154]
